# Protein homeostasis > autophagy > phagophore expansion > membrane shuttling > ATG9-2-18 membrane-recruiting complex > component ATG18

Organism: Amborella trichopoda
Source: MapMan bin assignment (PLAZA 5.0)

Genes assigned to this bin (7):
- ATR1127G009
- ATR0618G181
- ATR0580G127
- ATR1088G016
- ATR0706G122
- ATR0580G230
- ATR0005G001

Identifier: 19.3.3.5.1.3
Parent bin: Protein homeostasis > autophagy > phagophore expansion > membrane shuttling > ATG9-2-18 membrane-recruiting complex
